Organism: Clostridium manihotivorum. Proteins placed by automatic annotation (unreviewed entries).

Sub-pathway: 7,8-dihydroneopterin triphosphate from GTP
Step 1 of 1: GTP cyclohydrolase I (EC 3.5.4.16). Genes: folE (C1I91_21755, A0A3R5QWP5), folE (C1I91_05090, A0A3R5U415)
  GTP + H2O = 7,8-dihydroneopterin 3'-triphosphate + formate + H(+) [RHEA:17473]

Pathway: 7,8-dihydroneopterin triphosphate biosynthesis (cofactor biosynthesis) in Clostridium manihotivorum.
